Pathway: Propanoate metabolism - Cryptococcus bacillisporus
KEGG pathway cbas00640
Organism: Cryptococcus bacillisporus (Eukaryotes > Fungi > Basidiomycetes > Tremellomycetes)
Genes are placed on KEGG's reference pathway by orthology. The organism may not use every step.
Class: Metabolism > Carbohydrate metabolism

[Malonate semialdehyde pathway, propanoyl-CoA => acetyl-CoA (module M00013, partly present)]
1. Propanoyl-CoA <=> Propenoyl-CoA. Propanoyl-CoA + Oxygen <=> Propenoyl-CoA + Hydrogen peroxide (R12356, EC 1.3.3.6). Catalysed by acyl-CoA oxidase: I312_104721 (91984766).
2. Propenoyl-CoA <=> 3-Hydroxypropionyl-CoA. 3-Hydroxypropionyl-CoA <=> Propenoyl-CoA + H2O (R03045, EC 4.2.1.17, 4.2.1.-). Catalysed by enoyl-CoA hydratase: I312_106183 (91986226); multifunctional beta-oxidation protein: I312_103933 (91983978).
3. 3-Hydroxypropionyl-CoA => 3-Hydroxypropanoate. 3-Hydroxypropanoate + CoA <=> 3-Hydroxypropionyl-CoA + H2O (R03158, EC 3.1.2.4). Catalysed by 3-hydroxyisobutyryl-CoA hydrolase: I312_102697 (91982744).
4. 3-Hydroxypropanoate <=> 3-Oxopropanoate. Reaction R01608. No gene is listed for this step.
5. 3-Oxopropanoate => Acetyl-CoA. 3-Oxopropanoate + CoA + NAD+ <=> Acetyl-CoA + CO2 + NADH + H+ (R00705, EC 1.2.1.18, 1.2.1.27). Catalysed by malonate-semialdehyde dehydrogenase (acetylating) / methylmalonate-semialdehyde dehydrogenase: I312_100472 (91980520), I312_106359 (91986402). Alternatively: 3-Oxopropanoate + CoA + NADP+ <=> Acetyl-CoA + CO2 + NADPH + H+ (R00706, EC 1.2.1.18). Catalysed by malonate-semialdehyde dehydrogenase (acetylating) / methylmalonate-semialdehyde dehydrogenase: I312_100472, I312_106359.

[Further reactions]
  (2S,3R)-3-Hydroxybutane-1,2,3-tricarboxylate <=> Succinate. (2S,3R)-3-Hydroxybutane-1,2,3-tricarboxylate <=> Pyruvate + Succinate (R00409, EC 4.1.3.30). Catalysed by isocitrate/methylisocitrate lyase: I312_103319 (91983364).
  Propanoyl-CoA <=> Propionyladenylate. Propionyladenylate + CoA <=> AMP + Propanoyl-CoA (R00926, EC 6.2.1.1). Catalysed by acetyl-CoA synthetase: I312_100916 (91980964).
  Propionyladenylate <=> Propanoate. ATP + Propanoate <=> Diphosphate + Propionyladenylate (R01354, EC 6.2.1.1). Catalysed by acetyl-CoA synthetase: I312_100916.
  Thiamin diphosphate + 2-Oxobutanoate => 2-(alpha-Hydroxypropyl)thiamine diphosphate. 2-Oxobutanoate + Thiamin diphosphate <=> 2-(alpha-Hydroxypropyl)thiamine diphosphate + CO2 (R10996, EC 1.2.4.4). Catalysed by 2-oxoisovalerate dehydrogenase E1 component subunit alpha: I312_104437 (91984482); 2-oxoisovalerate dehydrogenase E1 component subunit beta: I312_101328 (91981376).
  2-(alpha-Hydroxypropyl)thiamine diphosphate + Enzyme N6-(lipoyl)lysine <=> Enzyme N6-(S-propyldihydrolipoyl)lysine + Thiamin diphosphate (R10997, EC 1.2.4.4). Catalysed by 2-oxoisovalerate dehydrogenase E1 component subunit alpha: I312_104437; 2-oxoisovalerate dehydrogenase E1 component subunit beta: I312_101328.
  Enzyme N6-(S-propyldihydrolipoyl)lysine => Enzyme N6-(dihydrolipoyl)lysine + Propanoyl-CoA. Propanoyl-CoA + Enzyme N6-(dihydrolipoyl)lysine <=> CoA + Enzyme N6-(S-propyldihydrolipoyl)lysine (R10998, EC 2.3.1.168). Catalysed by 2-oxoisovalerate dehydrogenase E2 component (dihydrolipoyl transacylase): I312_101239 (91981287).
  Enzyme N6-(dihydrolipoyl)lysine => Enzyme N6-(lipoyl)lysine. Enzyme N6-(dihydrolipoyl)lysine + NAD+ <=> Enzyme N6-(lipoyl)lysine + NADH + H+ (R07618, EC 1.8.1.4). Catalysed by dihydrolipoyl dehydrogenase: I312_103591 (91983636).
  Propanoate <=> Propanoyl phosphate. ATP + Propanoate <=> ADP + Propanoyl phosphate (R01353, EC 2.7.2.1). Catalysed by acetate kinase: I312_106469 (91986512).
  beta-Alanine <=> 3-Oxopropanoate. beta-Alanine + 2-Oxoglutarate <=> 3-Oxopropanoate + L-Glutamate (R00908, EC 2.6.1.19). Catalysed by 4-aminobutyrate aminotransferase: I312_102154 (91982202); 4-aminobutyrate aminotransferase / (S)-3-amino-2-methylpropionate transaminase: I312_100471 (91980519), I312_104356 (91984401).
  Acetyl-CoA => Malonyl-CoA. ATP + Acetyl-CoA + HCO3- <=> ADP + Orthophosphate + Malonyl-CoA (R00742, EC 6.4.1.2). Catalysed by acetyl-CoA carboxylase / biotin carboxylase 1: I312_103893 (91983938).
  (S)-Methylmalonate semialdehyde => Propanoyl-CoA. (S)-Methylmalonate semialdehyde + CoA + NAD+ <=> Propanoyl-CoA + CO2 + NADH + H+ (R00935, EC 1.2.1.27). Catalysed by malonate-semialdehyde dehydrogenase (acetylating) / methylmalonate-semialdehyde dehydrogenase: I312_100472, I312_106359.
  Succinate <=> Succinyl-CoA. GTP + Succinate + CoA <=> GDP + Orthophosphate + Succinyl-CoA (R00432, EC 6.2.1.4). Catalysed by succinyl-CoA synthetase alpha subunit: I312_104906 (91984951); succinyl-CoA synthetase beta subunit: I312_100968 (91981016).
